Fatty acid elongation in Theileria annulata strain Ankara
Subsystem of Path2Models BMID000000141735, a genome-scale metabolic model of Theileria annulata strain Ankara. It holds 2 reactions and 4 genes.
The model assigns no subsystems; reactions are grouped by the KEGG pathway of their KEGG reaction, so a group may be only a fragment of its pathway. Arrows are two-way because the pipeline did not curate directions.

reaction | equation | compartment | EC | gene rule | PMID
Palmitoyl-CoA hydrolase | H2O + palmitoyl-CoA ⇌ H(+) + palmitate + CoA | intracellular | 3.1.2.2, 3.1.2.22 | TA15995 or TA18970 or TA20445 | -
acyl-CoA:NADP+ 2-oxidoreductase | H(+) + trans-2,3-didehydroacyl-CoA + NADPH ⇌ acyl-CoA + NADP(+) | intracellular | 1.3.1.37, 1.3.1.38, 1.3.1.8, 1.3.1.93 | TA18840 | -

Genes: TA15995, TA18970, TA20445, TA18840